Organism: Desulfovibrio porci. Proteins placed by automatic annotation (unreviewed entries).

Member: D-glycero-beta-D-manno-heptose 1-phosphate adenylyltransferase (EC 2.7.7.70); D-glycero-beta-D-manno-heptose-7-phosphate kinase (EC 2.7.1.167). Genes: rfaE1 (FYJ44_07615, A0A6L5XM61)
  D-glycero-beta-D-manno-heptose 1-phosphate + ATP + H(+) = ADP-D-glycero-beta-D-manno-heptose + diphosphate [RHEA:27465]
  D-glycero-beta-D-manno-heptose 7-phosphate + ATP = D-glycero-beta-D-manno-heptose 1,7-bisphosphate + ADP + H(+) [RHEA:27473]

Pathway: LPS core biosynthesis (bacterial outer membrane biogenesis) in Desulfovibrio porci.
